Organism: Thermanaerosceptrum fracticalcis. Proteins placed by automatic annotation (unreviewed entries).

Sub-pathway: L-glutamate 5-semialdehyde from L-glutamate
Step 1 of 2: glutamate 5-kinase (EC 2.7.2.11). Genes: proB (BR63_07620, A0A7G6E290)
  L-glutamate + ATP = L-glutamyl 5-phosphate + ADP [RHEA:14877]
Step 2 of 2: glutamate-5-semialdehyde dehydrogenase (EC 1.2.1.41). Genes: proA (BR63_07615, A0A7G6E289)
  L-glutamate 5-semialdehyde + phosphate + NADP(+) = L-glutamyl 5-phosphate + NADPH + H(+) [RHEA:19541]

Sub-pathway: L-proline from L-glutamate 5-semialdehyde
Step 1 of 1: pyrroline-5-carboxylate reductase (EC 1.5.1.2). Genes: proC (BR63_17695, A0A7G6E775)
  L-proline + NAD(+) = (S)-1-pyrroline-5-carboxylate + NADH + 2 H(+) [RHEA:14105]
  L-proline + NADP(+) = (S)-1-pyrroline-5-carboxylate + NADPH + 2 H(+) [RHEA:14109]
Step 1 of 1: pyrroline-5-carboxylate reductase (EC 1.5.1.2). Genes: proC (BR63_01760, A0A7G6E847)
  L-proline + NADP(+) = (S)-1-pyrroline-5-carboxylate + NADPH + 2 H(+) [RHEA:14109]
  L-proline + NAD(+) = (S)-1-pyrroline-5-carboxylate + NADH + 2 H(+) [RHEA:14105]

Pathway: L-proline biosynthesis (amino-acid biosynthesis) in Thermanaerosceptrum fracticalcis.
